Pathway: Polyketide sugar unit biosynthesis - Salinigranum rubrum
KEGG pathway srub00523
Organism: Salinigranum rubrum (Prokaryotes > Archaea > Methanobacteriota > Salinigranum)
Genes are placed on KEGG's reference pathway by orthology. The organism may not use every step.
Class: Metabolism > Metabolism of terpenoids and polyketides

Reactions:
D-Glucose 1-phosphate => dTDP-glucose. dTTP + D-Glucose 1-phosphate <=> Diphosphate + dTDP-glucose (R02328, EC 2.7.7.24). Catalysed by glucose-1-phosphate thymidylyltransferase: C2R22_06915, C2R22_14850, C2R22_09235.
dTDP-4-dehydro-beta-L-rhamnose => dTDP-L-rhamnose. dTDP-L-rhamnose + NADP+ <=> dTDP-4-dehydro-beta-L-rhamnose + NADPH + H+ (R02777, EC 1.1.1.133). Catalysed by dTDP-4-dehydrorhamnose reductase: C2R22_09290.

Compounds on the reference map, across all species:
D-Glucose 1-phosphate; dTDP-4-dehydro-beta-L-rhamnose; dTDP-glucose; dTDP-6-deoxy-beta-L-talose; dTDP-L-rhamnose; dTDP-4-amino-4,6-dideoxy-D-glucose; dTDP-D-glucuronate; dTDP-3,4-dioxo-2,6-dideoxy-D-glucose; dTDP-D-fucose; dTDP-4-dimethylamino-4,6-dideoxy-5-C-methyl-D-allose; dTDP-4-oxo-5-C-methyl-L-rhamnose; dTDP-4-amino-4,6-dideoxy-5-C-methyl-D-allose; dTDP-4-oxo-6-deoxy-D-glucose; dTDP-3-oxo-6-deoxy-D-glucose; dTDP-3-oxo-4,6-dideoxy-D-glucose; dTDP-3-amino-3,4,6-trideoxy-D-glucose; dTDP-D-desosamine; dTDP-6-deoxy-D-allose; dTDP-3-methyl-4-oxo-2,6-dideoxy-L-allose; dTDP-L-mycarose; Maltol; dTDP-L-megosamine; dTDP-L-olivose; dTDP-L-oleandrose; dTDP-4-oxo-2,6-dideoxy-D-glucose; dTDP-3-amino-3,6-dideoxy-D-glucose; dTDP-4-oxo-6-deoxy-D-allose; dTDP-4-oxo-2,6-dideoxy-L-mannose; dTDP-4-oxo-2,6-dideoxy-D-allose; dTDP-D-mycaminose; dTDP-3-amino-2,3,6-trideoxy-4-keto-D-glucose; dTDP-5-dimethyl-L-lyxose; dTDP-3-oxo-2,6-dideoxy-D-glucose; dTDP-2,6-dideoxy-D-kanosamine; dTDP-D-angolosamine; dTDP-4-oxo-2,3,6-trideoxy-D-glucose; dTDP-4-amino-2,3,4,6-tetradeoxy-D-glucose; dTDP-D-forosamine; dTDP-3-methyl-4-oxo-2,6-dideoxy-D-glucose; dTDP-3-amino-3,6-dideoxy-alpha-D-galactopyranose; dTDP-3-dimethylamino-3,6-dideoxy-alpha-D-galactopyranose; dTDP-3-dehydro-6-deoxy-alpha-D-galactopyranose; dTDP-3-acetamido-3,6-dideoxy-alpha-D-galactopyranose; dTDP-alpha-D-fucofuranose; dTDP-3-O-methyl-4-oxo-2,6-dideoxy-L-mannose; dTDP-3-N,N-dimethylamino-2,3,6-trideoxy-4-keto-D-glucose; dTDP-3-N,N-dimethylamino-4-oxo-2,3,6-trideoxy-L-allose; dTDP-4-hydroxyamino-4,6-dideoxy-alpha-D-glucose; dTDP-4-deoxy-4-thio-alpha-D-digitoxose; dTDP-3-O-methyl-beta-L-rhamnose; dTDP-4-oxo-alpha-D-xylose; dTDP-4-oxo-2-deoxy-alpha-D-pentos-2-ene; dTDP-4-oxo-2-deoxy-beta-L-xylose; dTDP-4-amino-2,4-dideoxy-beta-L-xylose; dTDP-4-methylamino-2,4-dideoxy-beta-L-xylose; dTDP-4-ethylamino-3-O-methyl-2,4-dideoxy-L-threo-pentopyranose; dTDP-3-methyl-4-oxo-alpha-D-ribopyranose; dTDP-madurosamine

Related pathways:
Novobiocin biosynthesis; Amino sugar and nucleotide sugar metabolism; Streptomycin biosynthesis
